UMP biosynthesis via de novo pathway in Herpetotheres cachinnans

Class: Pyrimidine metabolism. Proteins placed by automatic annotation (unreviewed entries).

Sub-pathway: orotate from (S)-dihydroorotate (quinone route)
Step 1 of 1: dihydroorotate dehydrogenase (quinone) (EC 1.3.5.2). Genes: Dhodh (HERCAC_R02653, A0A7L0GZQ7)
  (S)-dihydroorotate + a quinone = orotate + a quinol [RHEA:30187]

Sub-pathway: UMP from orotate
Step 2 of 2: orotidine-5'-phosphate decarboxylase (EC 4.1.1.23); orotate phosphoribosyltransferase (EC 2.4.2.10). Genes: Umps (HERCAC_R02910, A0A7L0G1F8)
  orotidine 5'-phosphate + H(+) = UMP + CO2 [RHEA:11596]
  orotidine 5'-phosphate + diphosphate = orotate + 5-phospho-alpha-D-ribose 1-diphosphate [RHEA:10380]
